Organism: Oryzihumus leptocrescens. Proteins placed by automatic annotation (unreviewed entries).

Member: anhydro-N-acetylmuramic acid kinase (EC 2.7.1.170). Genes: anmK (FB474_1236, A0A542ZHT0)
  1,6-anhydro-N-acetyl-beta-muramate + ATP + H2O = N-acetyl-D-muramate 6-phosphate + ADP + H(+) [RHEA:24952]

Pathway: 1,6-anhydro-N-acetylmuramate degradation (amino-sugar metabolism) in Oryzihumus leptocrescens.
